UMP biosynthesis via salvage pathway in Acinetobacter kookii

Class: Pyrimidine metabolism. Proteins placed by automatic annotation (unreviewed entries).

Sub-pathway: UMP from uracil
Step 1 of 1: uracil phosphoribosyltransferase (EC 2.4.2.9). Genes: upp (SAMN05421732_101823, A0A1G6H883)
  UMP + diphosphate = 5-phospho-alpha-D-ribose 1-diphosphate + uracil [RHEA:13017]
